Carbohydrate-active enzymes of one genome, by CAZy family (locus or protein name [GenBank protein]).
Glycoside Hydrolases (GH) in 29 proteins; GlycosylTransferases (GT) in 51 proteins; Polysaccharide Lyases (PL) in 2 proteins; Carbohydrate Esterases (CE) in 4 proteins; Auxiliary Activitys (AA) in 1 proteins; Carbohydrate-Binding Modules (CBM) in 8 proteins

GH3 (2): ACSPX5_01545 (BglX) [XYP66101.1]; ACSPX5_14280 (NagZ) [XYP68633.1]
GH13 (3): ACSPX5_08490 (TreS) [XYP67417.1]; ACSPX5_08545 [XYP67428.1]; ACSPX5_08485 [XYP67416.1]
GH15 (1): ACSPX5_04395 [XYP66650.1]
GH17 (1): ACSPX5_03150 [XYP66411.1]
GH17+GT2 (1): ACSPX5_00475 [XYP65893.1]
GH19 (1): ACSPX5_00895 [XYP65975.1]
GH23 (4): ACSPX5_05220 [XYP66798.1]; ACSPX5_15115 [XYP63210.1]; ACSPX5_14345 [XYP68530.1]; ACSPX5_00030 (MltF) [XYP65808.1]
GH23+CBM50+CBM50 (1): ACSPX5_06240 [XYP66993.1]
GH33 (1): ACSPX5_07195 [XYP67173.1]
GH50 (1): ACSPX5_01165 [XYP66026.1]
GH73 (1): ACSPX5_02675 (FlgJ) [XYP66319.1]
GH77 (1): ACSPX5_08550 (MalQ) [XYP67429.1]
GH102 (1): ACSPX5_21615 (MltA) [XYP64416.1]
GH103 (2): ACSPX5_20040 (MltB) [XYP64115.1]; ACSPX5_20005 [XYP64109.1]
GH186 (2): ACSPX5_00215 [XYP65843.1]; ACSPX5_25665 [XYP65189.1]
GHnc (2): ACSPX5_14160 [XYP68495.1]; ACSPX5_08990 [XYP67516.1]
GT2 (14): ACSPX5_25670 (MdoH) [XYP65190.1]; ACSPX5_28760 (Alg8) [XYP65770.1]; ACSPX5_02735 [XYP66331.1]; ACSPX5_15300 [XYP63247.1]; ACSPX5_09815 (ArnC) [XYP67669.1]; ACSPX5_15305 [XYP63248.1]; ACSPX5_25975 [XYP65247.1]; ACSPX5_05445 [XYP66842.1]; ACSPX5_26195 [XYP68706.1]; ACSPX5_15280 [XYP63243.1]; ACSPX5_05450 [XYP66843.1]; ACSPX5_24695 (PgaC) [XYP65007.1]; ACSPX5_08515 [XYP67422.1]; ACSPX5_01985 [XYP66185.1]
GT2+GT2 (1): ACSPX5_02690 [XYP66322.1]
GT4 (15): ACSPX5_28385 [XYP65697.1]; ACSPX5_23690 [XYP64815.1]; ACSPX5_15265 [XYP63240.1]; ACSPX5_26175 [XYP65285.1]; ACSPX5_26140 [XYP65278.1]; ACSPX5_23655 [XYP64808.1]; ACSPX5_05460 [XYP68578.1]; ACSPX5_14145 [XYP68492.1]; ACSPX5_23685 [XYP64814.1]; ACSPX5_23695 [XYP64816.1]; ACSPX5_26190 [XYP65288.1]; ACSPX5_23650 [XYP64807.1]; ACSPX5_01775 [XYP66146.1]; ACSPX5_15255 [XYP63238.1]; ACSPX5_17180 [XYP63583.1]
GT5 (1): ACSPX5_08560 (GlgA) [XYP67431.1]
GT9 (2): ACSPX5_26130 (WaaF) [XYP65276.1]; ACSPX5_26135 (WaaC) [XYP65277.1]
GT19 (1): ACSPX5_00600 (LpxB) [XYP65918.1]
GT28 (1): ACSPX5_18505 (MurG) [XYP63831.1]
GT30 (1): ACSPX5_26250 (WaaA) [XYP65299.1]
GT35 (1): ACSPX5_25535 [XYP65166.1]
GT51 (3): ACSPX5_21910 (MtgA) [XYP64475.1]; ACSPX5_25825 [XYP68704.1]; ACSPX5_19130 (MrcB) [XYP63941.1]
GT83 (2): ACSPX5_09780 (ArnT) [XYP67663.1]; ACSPX5_09830 (ArnT) [XYP67672.1]
GT104 (1): ACSPX5_15015 (EarP) [XYP63190.1]
GT119 (2): ACSPX5_18510 (FtsW) [XYP63832.1]; ACSPX5_20045 (RodA) [XYP68679.1]
GT121 (2): ACSPX5_26205 [XYP65290.1]; ACSPX5_05455 [XYP66844.1]
GTnc (3): ACSPX5_15230 [XYP63233.1]; ACSPX5_09040 [XYP67526.1]; ACSPX5_02760 (PseG) [XYP66336.1]
PL5 (1): ACSPX5_28730 [XYP65764.1]
PL7 (1): ACSPX5_21525 [XYP64398.1]
CE4 (1): ACSPX5_03695 (PuuE) [XYP66514.1]
CE4+GH153 (1): ACSPX5_24690 (PgaB) [XYP65006.1]
CE9 (1): ACSPX5_00060 (NagA) [XYP65813.1]
CE11 (1): ACSPX5_18475 (LpxC) [XYP63825.1]
AA10 (1): ACSPX5_12595 [XYP68196.1]
CBM48+GH13 (3): ACSPX5_08535 (GlgX) [XYP67426.1]; ACSPX5_08555 (TreZ) [XYP67430.1]; ACSPX5_08495 (GlgB) [XYP67418.1]
CBM50 (4): ACSPX5_25210 (LysM) [XYP65105.1]; ACSPX5_26415 [XYP68707.1]; ACSPX5_23920 [XYP64860.1]; ACSPX5_00685 [XYP65933.1]

Together, these records describe Pseudomonas sp. HLG18.